One subsystem of 1307443.5 (emmamglass/Bacterial_Pathogens_GENRE_Database), a genome-scale metabolic model of Fusobacterium hwasookii ChDC F206: 9 reactions and 16 genes.
The model file names no subsystems; reactions are grouped by the subsystem or pathway that their identifiers have in BiGG, VMH, KEGG or MetaCyc, so a group may be only a fragment of its pathway.
Gene identifiers with a prefix, such as este:HNV03_09340, appear to be sequence matches in KEGG and can belong to other species.

1. 2-hydroxy-6-ketononotrienedioate hydrolase, EC 3.7.1.-, 3.7.1.14
   2-Hydroxy-6-ketononatrienedioate + H2O → Fumarate + Oxopent-4-enoate + H+  (cytosol)
   Genes: este:HNV03_09340

2. 2-Hydroxy-6-Oxonona-2,4-Diene-1,9-Dioate Succinylhydrolase, EC 3.7.1.-, 3.7.1.14
   2-Hydroxy-6-oxonona-2,4-diene-1,9-dioate + H2O → Succinate + H+ + Oxopent-4-enoate  (cytosol)
   Genes: este:HNV03_09340

3. N-Benzoylglycine amidohydrolase, EC 3.5.1.32
   Hippurate + H2O ⇌ Glycine + Benzoate  (cytosol)
   Genes: ece:Z5522 or avi:Avi_4372 or bapi:BBC0122_000750 or ngl:RG1141_CH37520 or smx:SM11_chr0186

4. 2-phenylacetamide amidohydrolase, EC 3.5.1.4
   2-Phenylacetamide + H2O + H+ ⇌ PACT + NH3  (cytosol)
   Genes: lagg:B0E33_10030 or vei:Veis_0353

5. Phenylacetate-Coa Ligase, EC 6.2.1.30
   ATP + CoA + PACT → Phenylacetyl-CoA + PPi + AMP + 2 H+  (cytosol)
   Genes: hau:Haur_0374 or dov:DSCO28_35770 or dba:Dbac_1405

6. Acetaldehyde Dehydrogenase (Acetylating), EC 1.2.1.10
   NAD + CoA + Acetaldehyde ⇌ NADH + Acetyl-CoA + H+  (cytosol)
   Genes: cno:NT01CX_0488

7. 3-Hydroxyadipyl-Coa Dehydrogenase, EC 1.1.1.157, 1.1.1.35
   (3S)-3-Hydroxyadipyl-CoA + NAD ⇌ 3-Oxoadipyl-CoA + NADH + H+  (cytosol)
   Genes: fhw:RN87_08035

8. Phenylalanine Transaminase, EC 2.6.1.1, 2.6.1.5, 2.6.1.57
   L-Glutamate + Phenylpyruvate ⇌ 2-Oxoglutarate + L-Phenylalanine  (cytosol)
   Genes: fhw:RN87_09730 or fhw:RN87_08730

9. Caffeoyl-CoA O-methyltransferase, EC 2.1.1.104
   Caffeoyl-CoA + S-Adenosyl-L-methionine ⇌ Feruloyl-CoA + S-Adenosyl-homocysteine + H+  (cytosol)
   Genes: fnu:FN0314

Genes: este:HNV03_09340, ece:Z5522, avi:Avi_4372, bapi:BBC0122_000750, ngl:RG1141_CH37520, smx:SM11_chr0186, lagg:B0E33_10030, vei:Veis_0353, cno:NT01CX_0488, hau:Haur_0374, dov:DSCO28_35770, dba:Dbac_1405, fhw:RN87_08035, fhw:RN87_09730, fhw:RN87_08730, fnu:FN0314

Subsystem: Phenylalanine metabolism